A KEGG organism pathway
Organism: Ovis aries (sheep) (Eukaryotes > Animals > Mammals > Artiodactyla)
Genes are placed on KEGG's reference pathway by orthology. The organism may not use every step.

Genes
* POLE3 (101102132): DNA polymerase epsilon subunit 3 [K02326; EC 2.7.7.7]
* RUVBL1 (101113802): ruvB-like 1 isoform X1 [K04499; EC 5.6.2.4]
* UCHL5 (101121952): ubiquitin carboxyl-terminal hydrolase isozyme L5 isoform X1 [K05610; EC 3.4.19.12]
* ACTB (443052): actin, cytoplasmic 1 [K05692]
* ACTG1 (443340): actin, cytoplasmic 2 [K05692]
* HDAC1 (100820752): histone deacetylase 1 isoform X1 [K06067; EC 3.5.1.98]
* HDAC2 (101107708): histone deacetylase 2 [K06067; EC 3.5.1.98]
* TRRAP (101103618): transformation/transcription domain-associated protein [K08874]
* YY2 (105605393): transcription factor YY [K09201]
* YY1 (494431): transcription factor YY [K09201]
* RBBP4 (101112378): histone-binding protein RBBP4 [K10752]
* 106991292: histone-binding protein RBBP4 [K10752]
* 101102344: histone H2A type 1 [K11251]
* 101104574: core histone macro-H2A.1 isoform X1 [K11251]
* 101104790: histone H2A type 1-B [K11251]
* 101105036: histone H2A type 1 [K11251]
* 101106791: histone H2AX [K11251]
* 101107687: histone H2A.J [K11251]
* 101108627: core histone macro-H2A.2 [K11251]
* 101111669: histone H2A type 1-C [K11251]
* 101113108: histone H2A type 1-B [K11251]
* 101118100: histone H2A.V isoform X1 [K11251]
* 101120200: histone H2A type 1 [K11251]
* 101120447: histone H2A type 1 [K11251]
* 101120702: histone H2A type 1-H [K11251]
* 101120811: histone H2A-Bbd type 1 [K11251]
* 101121387: histone H2A type 2-A [K11251]
* 101122148: histone H2A type 2-A [K11251]
* 101122645: histone H2A type 2-C [K11251]
* 101122904: histone H2A type 2-B [K11251]
* 101123292: histone H2A type 3 [K11251]
* 101123417: histone H2A type 1-D [K11251]
* 105605424: histone H2A-Bbd type 1-like isoform X1 [K11251]
* 105605527: LOW QUALITY PROTEIN: histone H2A-Bbd type 2/3 [K11251]
* 114109582: histone H2A type 1 [K11251]
* 114109629: histone H2A type 1-A-like [K11251]
* 114109690: histone H2A type 1-H [K11251]
* 114111770: histone H2A-Bbd type 2/3-like [K11251]
* H2AZ1 (443235): histone H2A.Z [K11251]
* KAT5 (101109495): histone acetyltransferase KAT5 isoform X1 [K11304; EC 2.3.1.48]
* ING3 (101102722): inhibitor of growth protein 3 [K11319]
* EP400 (101117449): E1A-binding protein p400 [K11320; EC 5.6.2.-]
* BRD8 (101108568): bromodomain-containing protein 8 [K11321]
* 121819719: bromodomain-containing protein 8 [K11321]
* EPC1 (101113778): enhancer of polycomb-like protein [K11322]
* EPC2 (101121402): enhancer of polycomb-like protein [K11322]
* DMAP1 (101115583): DNA methyltransferase 1-associated protein 1 [K11324]
* RUVBL2 (101104085): ruvB-like 2 [K11338; EC 5.6.2.3]
* MORF4L1 (101108167): mortality factor 4-like protein 1 [K11339]
* ACTL6A (101108709): actin-like protein 6A isoform X1 [K11340]
* YEATS4 (100302361): YEATS domain-containing protein 4 [K11341]
* MORF4L2 (101119883): mortality factor 4-like protein 2 [K11342]
* MRGBP (101111383): MRG-binding protein [K11343]
* MEAF6 (101118579): chromatin modification-related protein EAF6 [K11344]
* MBD2 (494443): methyl-CpG-binding domain protein 2 [K11590]
* MBD3 (101119469): methyl-CpG-binding domain protein 3 [K11591]
* CHD3 (101119918): chromodomain-helicase-DNA-binding protein 3 [K11642; EC 5.6.2.-]
* CHD4 (101109874): chromodomain-helicase-DNA-binding protein 4 [K11643; EC 5.6.2.-]
* SMARCA2 (101110736): SWI/SNF-related matrix-associated actin-dependent regulator of chromatin subfamily A member 2/4 [K11647; EC 5.6.2.-]
* SMARCA4 (101116565): SWI/SNF-related matrix-associated actin-dependent regulator of chromatin subfamily A member 2/4 [K11647; EC 5.6.2.-]
* SMARCB1 (101110622): SWI/SNF-related matrix-associated actin-dependent regulator of chromatin subfamily B member 1 [K11648]
* SMARCC2 (101103147): SWI/SNF-related matrix-associated actin-dependent regulator of chromatin subfamily C [K11649]
* SMARCC1 (101121808): SWI/SNF-related matrix-associated actin-dependent regulator of chromatin subfamily C [K11649]
* SMARCD2 (101104326): SWI/SNF-related matrix-associated actin-dependent regulator of chromatin subfamily D [K11650]
* SMARCD3 (101114864): SWI/SNF-related matrix-associated actin-dependent regulator of chromatin subfamily D [K11650]
* SMARCD1 (101120315): SWI/SNF-related matrix-associated actin-dependent regulator of chromatin subfamily D [K11650]
* SMARCE1 (101109721): SWI/SNF-related matrix-associated actin-dependent regulator of chromatin subfamily E member 1 [K11651]
* ACTL6B (101103114): actin-like protein 6B [K11652]
* ARID1B (101108839): AT-rich interactive domain-containing protein 1 [K11653]
* ARID1A (101115263): AT-rich interactive domain-containing protein 1 [K11653]
* SMARCA5 (101111909): SWI/SNF-related matrix-associated actin-dependent regulator of chromatin subfamily A member 5 [K11654; EC 5.6.2.-]
* BAZ1A (101104014): bromodomain adjacent to zinc finger domain protein 1A [K11655]
* 101120059: chromatin accessibility complex protein 1 [K11656]
* CHRAC1 (101121430): chromatin accessibility complex protein 1 [K11656]
* RSF1 (101116780): remodeling and spacing factor 1 [K11657]
* BAZ1B (101113982): bromodomain adjacent to zinc finger domain protein 1B [K11658]
* RBBP7 (101106657): histone-binding protein RBBP7 [K11659]
* MTA2 (101111404): metastasis-associated protein MTA [K11660]
* MTA1 (101112462): metastasis-associated protein MTA [K11660]
* MTA3 (101116819): metastasis-associated protein MTA [K11660]
* SRCAP (121817897): helicase SRCAP/SWR1 [K11661; EC 5.6.2.-]
* ACTR6 (101104475): actin-related protein 6 isoform X1 [K11662]
* ZNHIT1 (101121482): zinc finger HIT domain-containing protein 1 [K11663]
* VPS72 (101113547): vacuolar protein sorting-associated protein 72 [K11664]
* INO80 (101112063): chromatin-remodeling ATPase INO80 [K11665; EC 5.6.2.-]
* INO80B (101106673): INO80 complex subunit B [K11666]
* INO80C (101110106): INO80 complex subunit C [K11667]
* INO80D (101115188): INO80 complex subunit D [K11668]
* INO80E (101117296): INO80 complex subunit E [K11669]
* TFPT (101108076): TCF3 fusion partner [K11670]
* NFRKB (101118827): nuclear factor related to kappa-B-binding protein [K11671]
* ACTR5 (101105517): actin-related protein 5 [K11672]
* ACTR8 (101110005): actin-related protein 8 [K11673]
* MCRS1 (101123364): microspherule protein 1 [K11674]
* BRD7 (101116595): bromodomain-containing protein 7 [K11723]
* SMARCA1 (101119536): SWI/SNF-related matrix-associated actin-dependent regulator of chromatin subfamily A member 1 [K11727; EC 5.6.2.-]
* BPTF (101102998): nucleosome-remodeling factor subunit BPTF [K11728]
* PBRM1 (101110274): protein polybromo-1 [K11757]
* ARID2 (101112969): AT-rich interactive domain-containing protein 2 [K11765]
* DPF2 (101107647): zinc finger protein ubi-d4 [K13196]
* BAZ2A (101106579): bromodomain adjacent to zinc finger domain protein 2A [K15224]
* SS18L1 (101113515): protein SSXT [K15623]
* SS18 (101117893): protein SSXT [K15623]
* BRD9 (101110363): bromodomain-containing protein 9 [K22184]
* PHF10 (101115467): BRG1-associated factor 45A [K22197]
* DPF3 (101103652): zinc finger protein neuro-d4/cer-d4 [K22198]
* DPF1 (101110262): zinc finger protein neuro-d4/cer-d4 [K22198]
* GATAD2A (101105075): transcriptional repressor p66 [K23194]
* GATAD2B (101106983): transcriptional repressor p66 [K23194]
* PHF6 (101108724): PHD finger protein 6 isoform X1 [K23310]
* BACC1 (101114201): chromatin complexes subunit BAP18 [K23406]
* BCL7A (101103013): B-cell CLL/lymphoma 7 protein [K25605]
* BCL7C (101103285): B-cell CLL/lymphoma 7 protein [K25605]
* BCL7B (101113721): B-cell CLL/lymphoma 7 protein [K25605]
* 121818576: B-cell CLL/lymphoma 7 protein [K25605]
* BICRA (101102925): BRD4-interacting chromatin-remodeling complex-associated protein [K25612]
* 101117325: cat eye syndrome critical region protein 2 [K25830]
* BAZ2B (101111257): bromodomain adjacent to zinc finger domain protein 2B [K26167]
* CDK2AP1 (101122554): cyclin-dependent kinase 2-associated protein 1 [K26454]

This pathway is ATP-dependent chromatin remodeling - Ovis aries (sheep).
KEGG pathway oas03082
Class: Genetic Information Processing > Chromosome
